Folate biosynthesis in Pelotomaculum thermopropionicum (strain DSM 13744 / JCM 10971 / SI)
Subsystem of Path2Models BMID000000141102, a genome-scale metabolic model of Pelotomaculum thermopropionicum (strain DSM 13744 / JCM 10971 / SI). It holds 15 reactions and 9 genes.
The model assigns no subsystems; reactions are grouped by the KEGG pathway of their KEGG reaction, so a group may be only a fragment of its pathway. Arrows are two-way because the pipeline did not curate directions.

1. 7,8-dihydropteroate:L-glutamate ligase (ADP-forming) (MNXR32670_i), EC 6.3.2.12, 6.3.2.17
   H(+) + dihydrofolate(2-) + ADP + phosphate <-> ATP + L-glutamate + 7,8-dihydropteroate  (intracellular)
   Genes: PTH_0813

2. 2-amino-4-hydroxy-6-hydroxymethyl-7,8-dihydropteridine-diphosphate:4-aminobenzoate 2-amino-4-hydroxydihydropteridine-6-methenyltransferase (MNXR55231_i), EC 2.5.1.15
   2-Amino-4-hydroxy-6-hydroxymethyl-7,8-dihydropteridine diphosphate + 4-aminobenzoate <-> diphosphate(3-) + 7,8-dihydropteroate  (intracellular)
   Genes: PTH_0203

3. 2-amino-4-hydroxy-6-hydroxymethyl-7,8-dihydropteridine:4-aminobenzoate 2-amino-4-hydroxydihydropteridine-6-methenyltransferase (MNXR1587_i), EC 2.5.1.15
   H2O + 7,8-dihydropteroate <-> 4-aminobenzoate + 2-amino-6-(hydroxymethyl)-7,8-dihydropteridin-4-ol  (intracellular)
   Genes: PTH_0203

4. ATP:2-amino-4-hydroxy-6-hydroxymethyl-7,8-dihydropteridine 6'-pyrophosphotransferase (MNXR55638_i), EC 2.7.6.3
   H(+) + 2-Amino-4-hydroxy-6-hydroxymethyl-7,8-dihydropteridine diphosphate + AMP <-> ATP + 2-amino-6-(hydroxymethyl)-7,8-dihydropteridin-4-ol  (intracellular)
   Genes: PTH_0205

5. 2-amino-4-hydroxy-6-(D-erythro-1,2,3-trihydroxypropyl)-7,8-dihydropteridine glycolaldehyde-lyase (MNXR1567_i), EC 4.1.2.25
   7,8-dihydroneopterin <-> glycolaldehyde + 2-amino-6-(hydroxymethyl)-7,8-dihydropteridin-4-ol  (intracellular)
   Genes: PTH_0204

6. GTP 8,9-lyase (cyclic pyranopterin monophosphate-forming) (MNXR61132_i), EC 4.1.99.18
   H2O + GTP <-> diphosphate(3-) + cyclic pyranopterin monophosphate hydrate  (intracellular)
   Genes: PTH_2609 or PTH_2623

7. Tetrahydrofolyl-[Glu](n):L-glutamate gamma-ligase (ADP-forming) (MNXR36005_i), EC 6.3.2.17
   Tetrahydrofolyl-[Glu](n) + ATP + L-glutamate <-> Tetrahydrofolyl-[Glu](n) + ADP + phosphate  (intracellular)
   Genes: PTH_0813

8. Tetrahydrofolate:L-glutamate gamma-ligase (ADP-forming) (MNXR55940_i), EC 6.3.2.17
   ATP + (6S)-5,6,7,8-tetrahydrofolate + L-glutamate <-> a tetrahydrofolate-glutamate + ADP + phosphate  (intracellular)
   Genes: PTH_0813

9. GTP 8,9-hydrolase (MNXR59148_i), EC 3.5.4.16
   H(+) + H2O + GTP <-> Formamidopyrimidine nucleoside triphosphate  (intracellular)
   Genes: PTH_1399

10. formamidopyrimidine nucleoside triphosphate amidohydrolase (MNXR59764_i), EC 3.5.4.16
   H2O + Formamidopyrimidine nucleoside triphosphate <-> 2 H(+) + formate + triaminopyrimidine triphosphate  (intracellular)
   Genes: PTH_1399

11. 2,5-Diaminopyrimidine nucleoside triphosphate mutase (MNXR59765_i), EC 3.5.4.16
   H(+) + triaminopyrimidine triphosphate <-> 2,5-Diamino-6-(5'-triphosphoryl-3',4'-trihydroxy-2'-oxopentyl)- amino-4-oxopyrimidine  (intracellular)
   Genes: PTH_1399

12. 2-Amino-4-hydroxy-6-(erythro-1,2,3-trihydroxypropyl) dihydropteridine triphosphate hydrolase (MNXR59688_i), EC 3.5.4.16
   H(+) + H2O + 7,8-dihydroneopterin 3'-triphosphate(4-) <-> 2,5-Diamino-6-(5'-triphosphoryl-3',4'-trihydroxy-2'-oxopentyl)- amino-4-oxopyrimidine  (intracellular)
   Genes: PTH_1399

13. 7-carboxy-7-carbaguanine:ammonia ligase (ADP-forming) (MNXR19155_i), EC 6.3.4.20
   H(+) + H2O + 7-cyano-7-deazaguanine + ADP + phosphate <-> NH4(+) + ATP + 7-carboxy-7-deazaguanine  (intracellular)
   Genes: PTH_1402

14. 2-amino-4-hydroxy-6-(erythro-1,2,3-trihydroxypropyl) dihydropteridine triphosphate lyase (MNXR4511_i), EC 4.2.3.12
   H(+) + triphosphate(4-) + 6-pyruvoyl-5,6,7,8-tetrahydropterin <-> H(+) + 7,8-dihydroneopterin 3'-triphosphate(4-)  (intracellular)
   Genes: PTH_1403

15. 7,8-dihydroneopterin 3'-triphosphate acetaldehyde-lyase (6-carboxy-5,6,7,8-tetrahydropterin and triphosphate-forming) (MNXR19140_i), EC 4.1.2.50
   H(+) + H2O + 7,8-dihydroneopterin 3'-triphosphate(4-) <-> 2 H(+) + 6-carboxy-5,6,7,8-tetrahydropterin + triphosphate(4-) + acetaldehyde  (intracellular)
   Genes: PTH_1403

Genes: PTH_0813, PTH_0203, PTH_0205, PTH_0204, PTH_1399, PTH_1403, PTH_2609, PTH_2623, PTH_1402